Tetrahydrobiopterin biosynthesis in Patagioenas fasciata monilis

Class: Cofactor biosynthesis. Proteins placed by automatic annotation (unreviewed entries).

Other members. Genes: PTS (AV530_013754, A0A1V4J811)
